L-methionine biosynthesis via de novo pathway in Pseudorhodobacter antarcticus

Class: Amino-acid biosynthesis. Proteins placed by automatic annotation (unreviewed entries).

Sub-pathway: L-homocysteine from O-succinyl-L-homoserine
Step 1 of 1. Genes: metZ (SAMN05216227_100235, A0A1H8AYZ9)
  O-succinyl-L-homoserine + hydrogen sulfide = L-homocysteine + succinate [RHEA:27826]

Sub-pathway: L-homoserine from L-aspartate
Step 1 of 3: aspartate kinase (EC 2.7.2.4). Genes: SAMN05216227_100225 (A0A1H8AYK7)
  L-aspartate + ATP = 4-phospho-L-aspartate + ADP [RHEA:23776]
Step 2 of 3: aspartate-semialdehyde dehydrogenase (EC 1.2.1.11). Genes: asd (SAMN05216227_1001171, A0A1H8AM26)
  L-aspartate 4-semialdehyde + phosphate + NADP(+) = 4-phospho-L-aspartate + NADPH + H(+) [RHEA:24284]

Sub-pathway: O-acetyl-L-homoserine from L-homoserine
Step 1 of 1: homoserine O-acetyltransferase (EC 2.3.1.31). Genes: metAA (SAMN05216227_103628, A0A1H8KYW9)
  L-homoserine + acetyl-CoA = O-acetyl-L-homoserine + CoA [RHEA:13701]

Not placed at a step:
Other members. Genes: SAMN05216227_101290 (A0A1H8G1E1)
